Bacillus altitudinis Ba 1
=========================

Carbohydrate-active enzymes of this genome, by CAZy family (locus or protein name [GenBank protein]).
Taxonomy ID: 293387
Lineage: cellular organisms; Bacteria; Bacillati; Bacillota; Bacilli; Caryophanales; Bacillaceae; Bacillus; complex; Bacillus altitudinis
Glycoside Hydrolases (GH) in 35 proteins; GlycosylTransferases (GT) in 35 proteins; Polysaccharide Lyases (PL) in 2 proteins; Carbohydrate Esterases (CE) in 13 proteins; Carbohydrate-Binding Modules (CBM) in 14 proteins

GH1 (8): ACLBKW_18225 [XOE51414.1]; ACLBKW_18085 [XOE51387.1]; ACLBKW_18635 [XOE51489.1]; ACLBKW_11010 [XOE50079.1]; ACLBKW_01490 [XOE51823.1]; ACLBKW_18565 [XOE51475.1]; ACLBKW_09075 [XOE53235.1]; ACLBKW_18680 (BglA) [XOE53431.1]
GH3 (1): ACLBKW_01085 [XOE51749.1]
GH4 (3): ACLBKW_03590 [XOE52217.1]; ACLBKW_09120 [XOE53244.1]; ACLBKW_17910 [XOE51352.1]
GH5 (1): ACLBKW_08165 [XOE53066.1]
GH10 (1): ACLBKW_08160 [XOE53065.1]
GH11 (1): ACLBKW_09535 [XOE49800.1]
GH13 (1): ACLBKW_03890 (TreC) [XOE52276.1]
GH16 (1): ACLBKW_02825 (BglS) [XOE52072.1]
GH23 (2): ACLBKW_09630 [XOE49819.1]; ACLBKW_05800 [XOE52621.1]
GH28 (1): ACLBKW_15475 [XOE50886.1]
GH30 (1): ACLBKW_09105 [XOE53241.1]
GH32 (1): ACLBKW_17675 [XOE53424.1]
GH38 (1): ACLBKW_01515 (MngB) [XOE51828.1]
GH42 (1): ACLBKW_18485 [XOE51459.1]
GH43+CBM6 (1): ACLBKW_09110 [XOE53242.1]
GH43+CBM91 (1): ACLBKW_09555 [XOE49804.1]
GH48 (1): ACLBKW_08155 [XOE53064.1]
GH51 (1): ACLBKW_13045 [XOE50462.1]
GH53 (1): ACLBKW_18480 [XOE51458.1]
GH73 (1): ACLBKW_16670 [XOE51115.1]
GH105 (1): ACLBKW_13790 [XOE50605.1]
GH126 (1): ACLBKW_02450 [XOE52010.1]
GH171 (1): ACLBKW_01080 [XOE53303.1]
GHnc (1): ACLBKW_14400 [XOE53392.1]
GT1 (1): ACLBKW_16030 [XOE50995.1]
GT2 (13): ACLBKW_17650 [XOE51304.1]; ACLBKW_15945 [XOE50978.1]; ACLBKW_15930 [XOE50975.1]; ACLBKW_16325 [XOE51051.1]; ACLBKW_17605 [XOE53423.1]; ACLBKW_17435 [XOE51262.1]; ACLBKW_02465 [XOE53310.1]; ACLBKW_16755 [XOE51132.1]; ACLBKW_03645 [XOE52228.1]; ACLBKW_03700 [XOE52239.1]; ACLBKW_16545 (TuaG) [XOE51090.1]; ACLBKW_04265 [XOE52351.1]; ACLBKW_09885 [XOE49868.1]
GT4 (5): ACLBKW_10305 (BshA) [XOE49947.1]; ACLBKW_15940 [XOE50977.1]; ACLBKW_15950 [XOE50979.1]; ACLBKW_16570 (TuaC) [XOE51095.1]; ACLBKW_16540 (TuaH) [XOE51089.1]
GT26 (1): ACLBKW_16660 [XOE51113.1]
GT28 (2): ACLBKW_07435 (MurG) [XOE52926.1]; ACLBKW_10050 [XOE49901.1]
GT51 (4): ACLBKW_10240 [XOE49934.1]; ACLBKW_17385 [XOE51253.1]; ACLBKW_14720 [XOE50745.1]; ACLBKW_05135 [XOE52498.1]
GT119 (5): ACLBKW_07240 (FtsW) [XOE52892.1]; ACLBKW_07430 (SpovE) [XOE52925.1]; ACLBKW_17715 [XOE51315.1]; ACLBKW_14270 (FtsW) [XOE50672.1]; ACLBKW_14265 (RodA) [XOE50671.1]
GT122 (1): ACLBKW_15935 [XOE50976.1]
GTnc (3): ACLBKW_17575 [XOE51290.1]; ACLBKW_03640 [XOE52227.1]; ACLBKW_03650 [XOE52229.1]
PL1 (1): ACLBKW_17970 [XOE51364.1]
PL9 (1): ACLBKW_17895 [XOE51349.1]
CE4 (8): ACLBKW_01040 (PdaB) [XOE51747.1]; ACLBKW_04915 [XOE52456.1]; ACLBKW_10130 [XOE49916.1]; ACLBKW_11940 [XOE50254.1]; ACLBKW_15995 [XOE50988.1]; ACLBKW_03990 (PdaA) [XOE52296.1]; ACLBKW_08225 [XOE53077.1]; ACLBKW_12010 [XOE50267.1]
CE7 (1): ACLBKW_01965 [XOE51915.1]
CE8 (1): ACLBKW_09440 [XOE49782.1]
CE9 (1): ACLBKW_16230 (NagA) [XOE51032.1]
CE12 (1): ACLBKW_04135 [XOE52325.1]
CE14 (1): ACLBKW_10310 (Bshb1) [XOE49948.1]
CBM50 (7): ACLBKW_10620 [XOE50007.1]; ACLBKW_12635 (SafA) [XOE50385.1]; ACLBKW_14395 [XOE50695.1]; ACLBKW_10585 [XOE50001.1]; ACLBKW_06850 [XOE52823.1]; ACLBKW_06140 [XOE52684.1]; ACLBKW_12775 [XOE50412.1]
CBM50+CBM50 (2): ACLBKW_04835 [XOE52441.1]; ACLBKW_09660 [XOE49825.1]
CBM50+CBM50+CBM50+CBM50 (1): ACLBKW_09745 [XOE49841.1]
CBM50+CBM50+GH18 (1): ACLBKW_00125 (fragment) [XOE53298.1]
CBM63 (1): ACLBKW_10905 [XOE53362.1]